A KEGG organism pathway
Organism: Gymnogyps californianus (California condor) (Eukaryotes > Animals > Birds > Accipitriformes)
Derived from the reference map by orthology, which does not show that the pathway is active here.

Reactions:
(1R,2S)-Naphthalene 1,2-oxide => (1R)-Hydroxy-(2R)-glutathionyl-1,2-dihydronaphthalene. (1R,2S)-Naphthalene 1,2-oxide + Glutathione <=> (1R)-Hydroxy-(2R)-glutathionyl-1,2-dihydronaphthalene (R07002, EC 2.5.1.18). Catalysed by glutathione S-transferase: 127015021, 127015024, 127015025, 127015026, MGST2 (127016152), GSTO1 (127017594), MGST3 (127018922), 127022777, 127022940, MGST1 (127023176), 127026116, 127026184; prostaglandin-H2 D-isomerase / glutathione transferase: HPGDS (127015810); glutathione S-transferase kappa 1: GSTK1 (127014235).
(1R,2S)-Naphthalene 1,2-oxide => 1,2-Dihydronaphthalene-1,2-diol. (1R,2S)-Naphthalene 1,2-oxide + H2O <=> 1,2-Dihydronaphthalene-1,2-diol (R07013, EC 3.3.2.9). Catalysed by microsomal epoxide hydrolase: 127014846, EPHX1 (127015250).
(1S,2R)-Naphthalene 1,2-oxide => (1R)-Glutathionyl-(2R)-hydroxy-1,2-dihydronaphthalene. (1S,2R)-Naphthalene 1,2-oxide + Glutathione <=> (1R)-Glutathionyl-(2R)-hydroxy-1,2-dihydronaphthalene (R07003, EC 2.5.1.18). Catalysed by glutathione S-transferase: 127015021, 127015024, 127015025, 127015026, MGST2, GSTO1, MGST3, 127022777, 127022940, MGST1, 127026116, 127026184; prostaglandin-H2 D-isomerase / glutathione transferase: HPGDS; glutathione S-transferase kappa 1: GSTK1.
(1S,2R)-Naphthalene 1,2-oxide => (1S)-Hydroxy-(2S)-glutathionyl-1,2-dihydronaphthalene. (1S,2R)-Naphthalene 1,2-oxide + Glutathione <=> (1S)-Hydroxy-(2S)-glutathionyl-1,2-dihydronaphthalene (R07004, EC 2.5.1.18). Catalysed by glutathione S-transferase: 127015021, 127015024, 127015025, 127015026, MGST2, GSTO1, MGST3, 127022777, 127022940, MGST1, 127026116, 127026184; prostaglandin-H2 D-isomerase / glutathione transferase: HPGDS; glutathione S-transferase kappa 1: GSTK1.
(1S,2R)-Naphthalene 1,2-oxide => 1,2-Dihydronaphthalene-1,2-diol. (1S,2R)-Naphthalene 1,2-oxide + H2O <=> 1,2-Dihydronaphthalene-1,2-diol (R07014, EC 3.3.2.9). Catalysed by microsomal epoxide hydrolase: 127014846, EPHX1.
1-Nitronaphthalene-7,8-oxide => 1-Nitro-7-hydroxy-8-glutathionyl-7,8-dihydronaphthalene. 1-Nitronaphthalene-7,8-oxide + Glutathione <=> 1-Nitro-7-hydroxy-8-glutathionyl-7,8-dihydronaphthalene (R07023, EC 2.5.1.18). Catalysed by glutathione S-transferase: 127015021, 127015024, 127015025, 127015026, MGST2, GSTO1, MGST3, 127022777, 127022940, MGST1, 127026116, 127026184; prostaglandin-H2 D-isomerase / glutathione transferase: HPGDS; glutathione S-transferase kappa 1: GSTK1.
1-Nitronaphthalene-7,8-oxide => 1-Nitro-7-glutathionyl-8-hydroxy-7,8-dihydronaphthalene. 1-Nitronaphthalene-7,8-oxide + Glutathione <=> 1-Nitro-7-glutathionyl-8-hydroxy-7,8-dihydronaphthalene (R07024, EC 2.5.1.18). Catalysed by glutathione S-transferase: 127015021, 127015024, 127015025, 127015026, MGST2, GSTO1, MGST3, 127022777, 127022940, MGST1, 127026116, 127026184; prostaglandin-H2 D-isomerase / glutathione transferase: HPGDS; glutathione S-transferase kappa 1: GSTK1.
1-Nitronaphthalene-5,6-oxide => 1-Nitro-5-hydroxy-6-glutathionyl-5,6-dihydronaphthalene. 1-Nitronaphthalene-5,6-oxide + Glutathione <=> 1-Nitro-5-hydroxy-6-glutathionyl-5,6-dihydronaphthalene (R07025, EC 2.5.1.18). Catalysed by glutathione S-transferase: 127015021, 127015024, 127015025, 127015026, MGST2, GSTO1, MGST3, 127022777, 127022940, MGST1, 127026116, 127026184; prostaglandin-H2 D-isomerase / glutathione transferase: HPGDS; glutathione S-transferase kappa 1: GSTK1.
1-Nitronaphthalene-5,6-oxide => 1-Nitro-5-glutathionyl-6-hydroxy-5,6-dihydronaphthalene. 1-Nitronaphthalene-5,6-oxide + Glutathione <=> 1-Nitro-5-glutathionyl-6-hydroxy-5,6-dihydronaphthalene (R07026, EC 2.5.1.18). Catalysed by glutathione S-transferase: 127015021, 127015024, 127015025, 127015026, MGST2, GSTO1, MGST3, 127022777, 127022940, MGST1, 127026116, 127026184; prostaglandin-H2 D-isomerase / glutathione transferase: HPGDS; glutathione S-transferase kappa 1: GSTK1.
1-Nitronaphthalene-5,6-oxide => 1-Nitro-5,6-dihydroxy-dihydronaphthalene. 1-Nitronaphthalene-5,6-oxide + H2O <=> 1-Nitro-5,6-dihydroxy-dihydronaphthalene (R07027, EC 3.3.2.9). Catalysed by microsomal epoxide hydrolase: 127014846, EPHX1.
Bromobenzene-3,4-oxide => 3,4-Dihydro-3-hydroxy-4-S-glutathionyl bromobenzene. Bromobenzene-3,4-oxide + Glutathione <=> 3,4-Dihydro-3-hydroxy-4-S-glutathionyl bromobenzene (R07069, EC 2.5.1.18). Catalysed by glutathione S-transferase: 127015021, 127015024, 127015025, 127015026, MGST2, GSTO1, MGST3, 127022777, 127022940, MGST1, 127026116, 127026184; prostaglandin-H2 D-isomerase / glutathione transferase: HPGDS; glutathione S-transferase kappa 1: GSTK1.
Bromobenzene-3,4-oxide => Bromobenzene-3,4-dihydrodiol. Bromobenzene-3,4-oxide + H2O <=> Bromobenzene-3,4-dihydrodiol (R07071, EC 3.3.2.9). Catalysed by microsomal epoxide hydrolase: 127014846, EPHX1.
Bromobenzene-2,3-oxide => 2,3-Dihydro-2-S-glutathionyl-3-hydroxy bromobenzene. Bromobenzene-2,3-oxide + Glutathione <=> 2,3-Dihydro-2-S-glutathionyl-3-hydroxy bromobenzene (R07070, EC 2.5.1.18). Catalysed by glutathione S-transferase: 127015021, 127015024, 127015025, 127015026, MGST2, GSTO1, MGST3, 127022777, 127022940, MGST1, 127026116, 127026184; prostaglandin-H2 D-isomerase / glutathione transferase: HPGDS; glutathione S-transferase kappa 1: GSTK1.
Bromobenzene-2,3-oxide => Bromobenzene-2,3-dihydrodiol. Bromobenzene-2,3-oxide + H2O <=> Bromobenzene-2,3-dihydrodiol (R07072, EC 3.3.2.9). Catalysed by microsomal epoxide hydrolase: 127014846, EPHX1.
Benzo[a]pyrene => Benzo[a]pyrene-4,5-oxide + Benzo[a]pyrene-9,10-oxide + Benzo[a]pyrene-7,8-oxide. Benzo[a]pyrene + NADPH + Oxygen + H+ <=> Benzo[a]pyrene-9,10-oxide + NADP+ + H2O (R07079, EC 1.14.14.1). Catalysed by cytochrome P450 family 1 subfamily B1: 127015235.
Benzo[a]pyrene-7,8-oxide => Benzo[a]pyrene-7,8-dihydrodiol. Benzo[a]pyrene-7,8-oxide + H2O <=> Benzo[a]pyrene-7,8-dihydrodiol (R07082, EC 3.3.2.9). Catalysed by microsomal epoxide hydrolase: 127014846, EPHX1.
Benzo[a]pyrene-7,8-dihydrodiol => 7,8-Dihydro-7-hydroxy-8-S-glutathionyl-benzo[a]pyrene. Benzo[a]pyrene-7,8-dihydrodiol + Glutathione <=> 7,8-Dihydro-7-hydroxy-8-S-glutathionyl-benzo[a]pyrene + H2O (R07084, EC 2.5.1.18). Catalysed by glutathione S-transferase: 127015021, 127015024, 127015025, 127015026, MGST2, GSTO1, MGST3, 127022777, 127022940, MGST1, 127026116, 127026184; prostaglandin-H2 D-isomerase / glutathione transferase: HPGDS; glutathione S-transferase kappa 1: GSTK1.
Benzo[a]pyrene-7,8-dihydrodiol => Benzo[a]pyrene-7,8-dihydrodiol-9,10-oxide. Benzo[a]pyrene-7,8-dihydrodiol + NADPH + Oxygen + H+ <=> Benzo[a]pyrene-7,8-dihydrodiol-9,10-oxide + NADP+ + H2O (R07085, EC 1.14.14.1). Catalysed by cytochrome P450 family 1 subfamily B1: 127015235.
9-Hydroxybenzo[a]pyrene => 9-Hydroxybenzo[a]pyrene-4,5-oxide. 9-Hydroxybenzo[a]pyrene + NADPH + Oxygen + H+ <=> 9-Hydroxybenzo[a]pyrene-4,5-oxide + NADP+ + H2O (R07087, EC 1.14.14.1). Catalysed by cytochrome P450 family 1 subfamily B1: 127015235.
Benzo[a]pyrene-4,5-oxide => 4,5-Dihydro-4-hydroxy-5-S-glutathionyl-benzo[a]pyrene. Benzo[a]pyrene-4,5-oxide + Glutathione <=> 4,5-Dihydro-4-hydroxy-5-S-glutathionyl-benzo[a]pyrene (R07083, EC 2.5.1.18). Catalysed by glutathione S-transferase: 127015021, 127015024, 127015025, 127015026, MGST2, GSTO1, MGST3, 127022777, 127022940, MGST1, 127026116, 127026184; prostaglandin-H2 D-isomerase / glutathione transferase: HPGDS; glutathione S-transferase kappa 1: GSTK1.
Benzo[a]pyrene => Benzo[a]pyrene-4,5-oxide + Benzo[a]pyrene-9,10-oxide + Benzo[a]pyrene-7,8-oxide. Benzo[a]pyrene + NADPH + Oxygen + H+ <=> Benzo[a]pyrene-7,8-oxide + NADP+ + H2O (R07080, EC 1.14.14.1). Catalysed by cytochrome P450 family 1 subfamily B1: 127015235.
Benzo[a]pyrene => Benzo[a]pyrene-4,5-oxide + Benzo[a]pyrene-9,10-oxide + Benzo[a]pyrene-7,8-oxide. Benzo[a]pyrene + NADPH + Oxygen + H+ <=> Benzo[a]pyrene-4,5-oxide + NADP+ + H2O (R07081, EC 1.14.14.1). Catalysed by cytochrome P450 family 1 subfamily B1: 127015235.
2,2-Dichloroacetaldehyde => S-(2,2-Dichloro-1-hydroxy)ethyl glutathione. 2,2-Dichloroacetaldehyde + Glutathione <=> S-(2,2-Dichloro-1-hydroxy)ethyl glutathione (R07091, EC 2.5.1.18). Catalysed by glutathione S-transferase: 127015021, 127015024, 127015025, 127015026, MGST2, GSTO1, MGST3, 127022777, 127022940, MGST1, 127026116, 127026184; prostaglandin-H2 D-isomerase / glutathione transferase: HPGDS; glutathione S-transferase kappa 1: GSTK1.
1,1-Dichloroethylene epoxide => 2-(S-Glutathionyl)acetyl chloride. 1,1-Dichloroethylene epoxide + Glutathione <=> 2-(S-Glutathionyl)acetyl chloride + Hydrochloric acid (R07092, EC 2.5.1.18). Catalysed by glutathione S-transferase: 127015021, 127015024, 127015025, 127015026, MGST2, GSTO1, MGST3, 127022777, 127022940, MGST1, 127026116, 127026184; prostaglandin-H2 D-isomerase / glutathione transferase: HPGDS; glutathione S-transferase kappa 1: GSTK1.
2-(S-Glutathionyl)acetyl chloride => 2-(S-Glutathionyl)acetyl glutathione. 2-(S-Glutathionyl)acetyl chloride + Glutathione <=> 2-(S-Glutathionyl)acetyl glutathione + Hydrochloric acid (R07094, EC 2.5.1.18). Catalysed by glutathione S-transferase: 127015021, 127015024, 127015025, 127015026, MGST2, GSTO1, MGST3, 127022777, 127022940, MGST1, 127026116, 127026184; prostaglandin-H2 D-isomerase / glutathione transferase: HPGDS; glutathione S-transferase kappa 1: GSTK1.
Chloroacetyl chloride => S-(2-Chloroacetyl)glutathione. Chloroacetyl chloride + Glutathione <=> S-(2-Chloroacetyl)glutathione + Hydrochloric acid (R07093, EC 2.5.1.18). Catalysed by glutathione S-transferase: 127015021, 127015024, 127015025, 127015026, MGST2, GSTO1, MGST3, 127022777, 127022940, MGST1, 127026116, 127026184; prostaglandin-H2 D-isomerase / glutathione transferase: HPGDS; glutathione S-transferase kappa 1: GSTK1.
Chloral hydrate => Trichloroacetate. Chloral hydrate + NAD+ <=> Trichloroacetate + NADH + H+ (R07104, EC 1.2.1.5). Catalysed by aldehyde dehydrogenase (NAD(P)+): ALDH3B1 (127017381).
Chloral hydrate => Trichloroethanol. Chloral hydrate + NADH + H+ <=> Trichloroethanol + NAD+ + H2O (R07105, EC 1.1.1.1). Catalysed by S-(hydroxymethyl)glutathione dehydrogenase / alcohol dehydrogenase: 127015412; alcohol dehydrogenase 1/7: 127015574, 127015594.
Trichloroethanol <=> Trichloroethanol glucuronide. Trichloroethanol + UDP-glucuronate <=> Trichloroethanol glucuronide + UDP (R07106, EC 2.4.1.17). Catalysed by glucuronosyltransferase: 127016188, 127018364, 127018366, 127018368, 127018369, 127018370, 127018371, 127018735.
Trichloroethene => S-(1,2-Dichlorovinyl)glutathione. Trichloroethene + Glutathione <=> S-(1,2-Dichlorovinyl)glutathione + Hydrochloric acid (R07100, EC 2.5.1.18). Catalysed by glutathione S-transferase: 127015021, 127015024, 127015025, 127015026, MGST2, GSTO1, MGST3, 127022777, 127022940, MGST1, 127026116, 127026184; prostaglandin-H2 D-isomerase / glutathione transferase: HPGDS; glutathione S-transferase kappa 1: GSTK1.
2-Bromoacetaldehyde => S-(Formylmethyl)glutathione. 2-Bromoacetaldehyde + Glutathione <=> S-(Formylmethyl)glutathione + Hydrobromic acid (R07116, EC 2.5.1.18). Catalysed by glutathione S-transferase: 127015021, 127015024, 127015025, 127015026, MGST2, GSTO1, MGST3, 127022777, 127022940, MGST1, 127026116, 127026184; prostaglandin-H2 D-isomerase / glutathione transferase: HPGDS; glutathione S-transferase kappa 1: GSTK1.
1,2-Dibromoethane => Glutathione episulfonium ion. 1,2-Dibromoethane + Glutathione + H+ <=> Glutathione episulfonium ion + 2 Hydrobromic acid (R07113, EC 2.5.1.18). Catalysed by glutathione S-transferase: 127015021, 127015024, 127015025, 127015026, MGST2, GSTO1, MGST3, 127022777, 127022940, MGST1, 127026116, 127026184; prostaglandin-H2 D-isomerase / glutathione transferase: HPGDS; glutathione S-transferase kappa 1: GSTK1.
Aflatoxin B1-exo-8,9-epoxide => Aflatoxin B1exo-8,9-epoxide-GSH. Aflatoxin B1-exo-8,9-epoxide + Glutathione <=> Aflatoxin B1exo-8,9-epoxide-GSH (R09409, EC 2.5.1.18). Catalysed by glutathione S-transferase: 127015021, 127015024, 127015025, 127015026, MGST2, GSTO1, MGST3, 127022777, 127022940, MGST1, 127026116, 127026184; prostaglandin-H2 D-isomerase / glutathione transferase: HPGDS; glutathione S-transferase kappa 1: GSTK1.
Aflatoxin B1-exo-8,9-epoxide => Aflatoxin B1 diol. Aflatoxin B1-exo-8,9-epoxide + H2O <=> Aflatoxin B1 diol (R09410, EC 3.3.2.9). Catalysed by microsomal epoxide hydrolase: 127014846, EPHX1.
Aflatoxin B1 dialdehyde <=> 1,2,3,4-Tetrahydro-alpha,7-dihydroxy-beta-(hydroxymethyl)-9-methoxy-3,4-dioxocyclopenta[c][1]benzopyran-6-propanal (R09412). Catalysed by aflatoxin B1 aldehyde reductase: AKR7A2 (127024758).
1,2,3,4-Tetrahydro-alpha,7-dihydroxy-beta-(hydroxymethyl)-9-methoxy-3,4-dioxocyclopenta[c][1]benzopyran-6-propanal <=> 6-[2,3-Dihydroxy-1-(hydroxymethyl)propyl]-1,2-dihydro-7-hydroxy-9-methoxy-cyclopenta[c][1]benzopyran-3,4-dione (R09414). Catalysed by aflatoxin B1 aldehyde reductase: AKR7A2.
Aflatoxin B1 dialdehyde <=> alpha-(1,2-Dihydroxyethyl)-1,2,3,4-tetrahydro-7-hydroxy-9-methoxy-3,4-dioxocyclopenta[c][1]benzopyran-6-acetaldehyde (R09413). Catalysed by aflatoxin B1 aldehyde reductase: AKR7A2.
alpha-(1,2-Dihydroxyethyl)-1,2,3,4-tetrahydro-7-hydroxy-9-methoxy-3,4-dioxocyclopenta[c][1]benzopyran-6-acetaldehyde <=> 6-[2,3-Dihydroxy-1-(hydroxymethyl)propyl]-1,2-dihydro-7-hydroxy-9-methoxy-cyclopenta[c][1]benzopyran-3,4-dione (R09415). Catalysed by aflatoxin B1 aldehyde reductase: AKR7A2.
7,12-Dimethylbenz[a]anthracene => 1a,11b-Dihydro-4,9-dimethylbenz[a]anthra[3,4-b]oxirene. 7,12-Dimethylbenz[a]anthracene + Oxygen + NADPH + H+ <=> 1a,11b-Dihydro-4,9-dimethylbenz[a]anthra[3,4-b]oxirene + H2O + NADP+ (R09416, EC 1.14.14.1). Catalysed by cytochrome P450 family 1 subfamily B1: 127015235.
1a,11b-Dihydro-4,9-dimethylbenz[a]anthra[3,4-b]oxirene => trans-3,4-Dihydro-3,4-dihydroxy-7,12-dimethylbenz[a]anthracene. 1a,11b-Dihydro-4,9-dimethylbenz[a]anthra[3,4-b]oxirene + H2O <=> trans-3,4-Dihydro-3,4-dihydroxy-7,12-dimethylbenz[a]anthracene (R09417, EC 3.3.2.9). Catalysed by microsomal epoxide hydrolase: 127014846, EPHX1.
trans-3,4-Dihydro-3,4-dihydroxy-7,12-dimethylbenz[a]anthracene => (1aalpha,2beta,3alpha,11calpha)-1a,2,3,11c-Tetrahydro-6,11-dimethylbenzo[6,7]phenanthro[3,4-b]oxirene-2,3-diol. trans-3,4-Dihydro-3,4-dihydroxy-7,12-dimethylbenz[a]anthracene + Oxygen + NADPH + H+ <=> (1aalpha,2beta,3alpha,11calpha)-1a,2,3,11c-Tetrahydro-6,11-dimethylbenzo[6,7]phenanthro[3,4-b]oxirene-2,3-diol + H2O + NADP+ (R09418, EC 1.14.14.1). Catalysed by cytochrome P450 family 1 subfamily B1: 127015235.
4-(N-Nitrosomethylamino)-1-(3-pyridyl)-1-butanone => 4-(Methylnitrosamino)-1-(3-pyridyl)-1-butanol. 4-(N-Nitrosomethylamino)-1-(3-pyridyl)-1-butanone + NADPH + H+ <=> 4-(Methylnitrosamino)-1-(3-pyridyl)-1-butanol + NADP+ (R09420, EC 1.1.1.146, 1.1.1.184). Catalysed by carbonyl reductase 1: CBR1 (127020846); corticosteroid 11-beta-dehydrogenase isozyme 1: HSD11B1L (127025654), 127026098, HSD11B1 (127026314).
Links 4-(Methylnitrosamino)-1-(3-pyridyl)-1-butanol and 4-(Methylnitrosamino)-1-(3-pyridyl)-1-butanol glucuronide. 4-(Methylnitrosamino)-1-(3-pyridyl)-1-butanol + UDP-glucuronate <=> 4-(Methylnitrosamino)-1-(3-pyridyl)-1-butanol glucuronide + UDP (R09426, EC 2.4.1.17). Catalysed by glucuronosyltransferase: 127016188, 127018364, 127018366, 127018368, 127018369, 127018370, 127018371, 127018735.
Links 4-(Methylnitrosamino)-1-(3-pyridyl)-1-butanol and NNAL-N-glucuronide. 4-(Methylnitrosamino)-1-(3-pyridyl)-1-butanol + UDP-glucuronate <=> NNAL-N-glucuronide + UDP (R09427, EC 2.4.1.17). Catalysed by glucuronosyltransferase: 127016188, 127018364, 127018366, 127018368, 127018369, 127018370, 127018371, 127018735.
7,12-Dimethylbenz[a]anthracene => 7,12-Dimethylbenz[a]anthracene 5,6-oxide. 7,12-Dimethylbenz[a]anthracene + Oxygen + NADPH + H+ <=> 7,12-Dimethylbenz[a]anthracene 5,6-oxide + H2O + NADP+ (R09442, EC 1.14.14.1). Catalysed by cytochrome P450 family 1 subfamily B1: 127015235.
7,12-Dimethylbenz[a]anthracene 5,6-oxide => trans-5,6-Dihydro-5,6-dihydroxy-7,12-dimethylbenz[a]anthracene. 7,12-Dimethylbenz[a]anthracene 5,6-oxide + H2O <=> trans-5,6-Dihydro-5,6-dihydroxy-7,12-dimethylbenz[a]anthracene (R09443, EC 3.3.2.9). Catalysed by microsomal epoxide hydrolase: 127014846, EPHX1.

Name of this pathway: Metabolism of xenobiotics by cytochrome P450 - Gymnogyps californianus (California condor)
KEGG pathway gcl00980
Class: Metabolism > Xenobiotics biodegradation and metabolism
